Organism: Quercus lobata
Source: MapMan bin assignment (PLAZA 5.0)

Regulatory protein (12):
LOC115963863, LOC115965066, LOC115971998, LOC115979219, LOC115979419, LOC115979514, LOC115981563, LOC115982070, LOC115982242, QL03p026731, QL03p026773, QL03p026792

Regulatory protein (14):
QL11p047423 QL02p099849 LOC115992435 QL93p0310_0008 QL02p066280 QL05p083493 QL08p012745 QL05p074693 LOC115963010 LOC115965616 LOC115976263 LOC115963011 QL08p012872 LOC115995317

Regulatory protein (3):
- KOB1 (elongation defective 1 protein / ELD1 protein)
- QL02p055842
- QL07p005014

MapMan bin: Cell wall organisation > cellulose > cellulose-hemicellulose network assembly
Identifier: 21.1.2
Parent bin: Cell wall organisation > cellulose
Child terms with annotated genes: Cell wall organisation > cellulose > cellulose-hemicellulose network assembly > regulatory protein (CTL) (12); Cell wall organisation > cellulose > cellulose-hemicellulose network assembly > regulatory protein (COB) (14); Cell wall organisation > cellulose > cellulose-hemicellulose network assembly > regulatory protein (KOBITO) (3)
